heme b biosynthesis I (aerobic) in Chlorella ohadii
Subsystem of Chlorella Ohadii GEM (fayazsoleymani/c_ohadii_GEM), a genome-scale metabolic model of Chlorella ohadii. It holds 3 reactions and 8 genes.
The model file names no subsystems; reactions are grouped by the subsystem or pathway that their identifiers have in BiGG, VMH, KEGG or MetaCyc, so a group may be only a fragment of its pathway.

1. coproporphyrinogen III oxidase;coproporphyrinogen-III oxidase, EC 1.3.3.3
   coproporphyrinogen III [cytoplasm] + oxygen [cytoplasm] + 2 H+ [cytoplasm] => pmet_RXN0-1461 [0]
   Genes: KAI7837822.1 or KAI7840864.1 or KAI7842332.1
   KEGG R03220

2. protoporphyrinogen IX oxidase;protoporphyrinogen oxidase, EC 1.3.3.4
   3 oxygen [chloroplast] + protoporphyrinogen IX [chloroplast] => pmet_PROTOPORGENOXI-RXN [0]
   Genes: KAI7846430.1 or KAI7846431.1
   KEGG R03222

3. uroporphyrinogen decarboxylase;uroporphyrinogen-III decarboxylase;uroporphyrinogen III decarboxylase, EC 4.1.1.37
   4 H+ [thylakoidPlastid] + uroporphyrinogen-III [thylakoidPlastid] => pmet_UROGENDECARBOX-RXN [0]
   Genes: KAI7842067.1 or KAI7842066.1 or KAI7840333.1
   KEGG R03197